Organism: Pseudooceanicola spongiae. Proteins placed by automatic annotation (unreviewed entries).

Member: cytochrome-c oxidase (EC 7.1.1.9). Genes: ctaD (F3W81_09480, A0A7L9WPI9), ccoN (F3W81_17325, A0A7L9WR94)
  4 Fe(II)-[cytochrome c] + O2 + 8 H(+)(in) = 4 Fe(III)-[cytochrome c] + 2 H2O + 4 H(+)(out) [RHEA:11436]
Other members. Genes: ccoP (F3W81_17340, A0A7L9WSN3)

Pathway: oxidative phosphorylation (energy metabolism) in Pseudooceanicola spongiae.
